Organism: Pseudomonas orientalis. Proteins placed by automatic annotation (unreviewed entries).

Member: L-rhamnose mutarotase (EC 5.1.3.32). Genes: rhaM (SAMN04490197_0935, A0A8B3XUF3)
  alpha-L-rhamnose = beta-L-rhamnose [RHEA:25584]

Pathway: L-rhamnose metabolism (carbohydrate metabolism) in Pseudomonas orientalis.
